Gut microbiome atlas model msp_0185, a genome-scale metabolic model of unclassified Lachnospiraceae (metagenomic species pangenome msp_0185): subsystems with one or two reactions
The model file names no subsystems; reactions are grouped by the subsystem or pathway that their identifiers have in BiGG, VMH, KEGG or MetaCyc, so a group may be only a fragment of its pathway.

- H2O + PPi → 2 Phosphate + 2 H+ in the cytosol. Pyrophosphate phosphohydrolase (EC 3.6.1.1), no gene assigned.
Subsystem: (aminomethyl)phosphonate degradation

- 2 O2- → O2 + H2O2 in the cytosol. Superoxide:superoxide oxidoreductase (EC 1.15.1.1), no gene assigned.
Subsystem: superoxide radicals degradation

- H2O + Glucose-1-phosphate → Phosphate + D-Glucose + H+ in the cytosol. D-Glucose-1-phosphate phosphohydrolase (EC 3.1.3.10), no gene assigned.
Subsystem: glucose and glucose-1-phosphate degradation

- Acetyl-CoA + Oxaloacetate → (3S)-Citryl-CoA in the cytosol. (3S)-Citryl-CoA oxaloacetate-lyase (EC 4.1.3.34), no gene assigned.
- NADH + H+ + Fumarate → NAD + Succinate in the cytosol. succinate:NAD+ oxidoreductase (EC 1.3.1.6), no gene assigned.
Subsystem: Carbon fixation pathways in prokaryotes

- HMG-CoA ⇌ Acetyl-CoA + Acetoacetate in the cytosol. (S)-3-Hydroxy-3-methylglutaryl-CoA acetoacetate-lyase (EC 4.1.3.4), no gene assigned.
- Succinyl-CoA + Acetoacetate ⇌ Succinate + Acetoacetyl-CoA in the cytosol. Succinyl-CoA:3-oxo-acid CoA-transferase (EC 2.8.3.5), no gene assigned.
Subsystem: Synthesis and degradation of ketone bodies

- H2O + GTP → Formate + H+ + 7,8-Dihydroneopterin 3'-triphosphate in the cytosol. GTP 7,8-8,9-dihydrolase (EC 3.5.4.16), no gene assigned.
Subsystem: superpathway of chorismate metabolism

- MTTL + O-Acetyl-L-homoserine → Acetate + L-Methionine + H+ in the cytosol. O-Acetyl-L-homoserine acetate-lyase (adding methanethiol) (EC 2.5.1.49, 4.2.99.10), no gene assigned.
Subsystem: S-methyl-5-thio-alpha-D-ribose 1-phosphate degradation II

- H2O + Choline sulfate → Sulfate + H+ + Choline in the cytosol. Choline sulfate sulfohydrolase (EC 3.1.6.6), no gene assigned.
Subsystem: choline-O-sulfate degradation

- PPi + Biotinyl-5-AMP → ATP + H+ + BIOT in the cytosol. Biotin:CoA ligase (AMP-forming) (EC 6.2.1.11, 6.3.4.9, 6.3.4.10, 6.3.4.11, 6.3.4.15), no gene assigned.
- Biotinyl-5-AMP + Apo-[carboxylase] → AMP + Holo-[carboxylase] in the cytosol. Biotinyl-5'-AMP:apo-[carboxylase] ligase (AMP-forming) (EC 6.3.4.9, 6.3.4.10, 6.3.4.11, 6.3.4.15), no gene assigned.
Subsystem: Biotin metabolism

- CoA + 3-Oxohexanoyl-CoA → Acetyl-CoA + Butyryl-CoA in the cytosol. Acetyl-CoA:acetyl-CoA C-acetyltransferase (EC 2.3.1.9, 2.3.1.16), no gene assigned.
Subsystem: Fatty acid elongation

- H2O + NAD + p-Hydroxybenzaldehyde → NADH + 2 H+ + 4-Hydroxybenzoate in the cytosol. 4-hydroxybenzaldehyde:NAD+ oxidoreductase (EC 1.2.1.28, 1.2.1.64, 1.2.1.67), no gene assigned.
Subsystem: Toluene degradation

- H2O + Benzoyl phosphate → Phosphate + 2 H+ + Benzoate in the cytosol. Benzoyl phosphate phosphohydrolase (EC 3.6.1.7), no gene assigned.
- H2O + 4-Nitrophenyl phosphate → Phosphate + H+ + PNP in the cytosol. 4-Nitrophenyl phosphate phosphohydrolase (EC 3.1.3.1, 3.1.3.2, 3.1.3.41), no gene assigned.
Subsystem: Aminobenzoate degradation

- D-Arabinose ⇌ D-Ribulose in the cytosol. D-Arabinose ketol-isomerase (EC 5.3.1.3), no gene assigned.
Subsystem: D-arabinose degradation II

- NADH + H+ + 5-Dehydrogluconate → NAD + GLCN in the cytosol. D-Gluconate:NAD+ 5-oxidoreductase (EC 1.1.1.69), no gene assigned.
- NADPH + H+ + 5-Dehydrogluconate → NADP + GLCN in the cytosol. D-Gluconate:NADP+ 5-oxidoreductase (EC 1.1.1.69), no gene assigned.
Subsystem: L-idonate degradation

- ATP + Sedoheptulose7-phosphate → ADP + Sedoheptulose 1,7-bisphosphate in the cytosol. ATP:Sedoheptulose 7-phosphate 1-phosphotransferase (EC 2.7.1.11), no gene assigned.
Subsystem: sedoheptulose bisphosphate bypass

- NADH + H+ + Retinal → NAD + Retinol in the cytosol. Retinol:NAD+ oxidoreductase (EC 1.1.1.105, 1.1.1.1), no gene assigned.
Subsystem: Retinol metabolism

- Pyruvate + L-Aspartate4-semialdehyde → 2 H2O + H+ + Dihydrodipicolinate in the cytosol. L-Aspartate-4-semialdehyde hydro-lyase (adding pyruvate and (EC 4.2.1.52), no gene assigned.
Subsystem: L-lysine biosynthesis I

- H2O + (R)-Amygdalin → D-Glucose + (R)-Prunasin in the cytosol. amygdalin beta-glucosidase (EC 3.2.1.117), no gene assigned.
- H2O + (R)-Prunasin → D-Glucose + Mandelonitrile in the cytosol. (R)-Prunasin beta-D-glucohydrolase (EC 3.2.1.118), no gene assigned.
Subsystem: Cyanoamino acid metabolism

- ATP + CoA + H+ + 4-Hydroxyphenylacetate → PPi + AMP + 4-Hydroxyphenylacetyl-CoA in the cytosol. 4-Hydroxyphenylacetate:CoA ligase (AMP-forming) (EC 6.2.1.30, 6.2.1.-), no gene assigned.
- NADH + H+ + 3,4-Dihydroxymandelaldehyde → NAD + 3,4-Dihydroxyphenylethyleneglycol in the cytosol. 3,4-Dihydroxyphenylethyleneglycol:NAD+ oxidoreductase (EC 1.1.1.1), no gene assigned.
Subsystem: Tyrosine metabolism

- 2-Oxoglutarate + dTDP-4-amino-4,6-dideoxy-D-glucose → L-Glutamate + dTDP-4-oxo-6-deoxy-D-glucose in the cytosol. dTDP-4-amino-4,6-dideoxy-D-glucose:2-oxoglutarate aminotransferase (EC 2.6.1.33), no gene assigned.
Subsystem: Polyketide sugar unit biosynthesis

- NADH + H+ + 3alpha,12alpha-Dihydroxy-7-oxo-5beta-cholanate → NAD + Cholate in the cytosol. 3alpha,7alpha,12alpha-Trihydroxy-5beta-cholanate:NAD+ (EC 1.1.1.159), no gene assigned.
Subsystem: glycocholate metabolism (bacteria)

- CTP + KDO → PPi + CMP-KDO in the cytosol. CTP:3-deoxy-D-manno-octulosonate cytidylyltransferase (EC 2.7.7.38), no gene assigned.
- Sedoheptulose7-phosphate ⇌ D-Glycero-D-manno-heptose7-phosphate in the cytosol. sedoheptulose 7-phosphate isomerase (EC 5.-.-.-), no gene assigned.
Subsystem: Lipopolysaccharide biosynthesis

- O-Acetyl-L-serine + Selenide ⇌ Acetate + H+ + Selenocysteine in the cytosol. O3-Acetyl-L-serine acetate-lyase (adding hydrogen sulfide) (EC 2.5.1.47), no gene assigned.
Subsystem: superpathway of seleno-compound metabolism

- H2O + 2-Oxepanone → H+ + 6-Hydroxyhexanoate in the cytosol. epsilon-Caprolactone lactonohydrolase (EC 3.1.1.17), no gene assigned.
- NADPH + H+ + 6-Oxohexanoate → NADP + 6-Hydroxyhexanoate in the cytosol. 6-Hydroxyhexanoate:NADP+ oxidoreductase (EC 1.1.1.2), no gene assigned.
Subsystem: Caprolactam degradation

- 2-Oxoglutarate + dTDP-4-amino-4,6-dideoxy-D-galactose → L-Glutamate + dTDP-4-oxo-6-deoxy-D-glucose in the cytosol. dTDP-4-amino-4,6-dideoxy-D-galactose:2-oxoglutarate aminotransferase (EC 2.6.1.59, 2.6.1.33), no gene assigned.
Subsystem: enterobacterial common antigen biosynthesis

- H2O + 3-Ketolactose → beta-D-Glucose + 3-Keto-beta-D-galactose in the cytosol. 3-Ketolactose galactohydrolase (EC 3.2.1.23), no gene assigned.
Subsystem: lactose degradation II

- H2O + beta-D-Glucosyl-2-coumarinate → D-Glucose + 2-Coumarinate in the cytosol. beta-D-Glucosyl-2-coumarinate glucohydrolase (EC 3.2.1.21), no gene assigned.
- S-Adenosyl-L-methionine + 5-Hydroxyferuloyl-CoA ⇌ S-Adenosyl-homocysteine + H+ + Sinapoyl-CoA in the cytosol. S-adenosyl-L-methionine:caffeoyl-CoA 3-O-methyltransferase (EC 2.1.1.104), no gene assigned.
Subsystem: Phenylpropanoid biosynthesis

- UDP-N-acetyl-D-mannosamine + Undecaprenyl diphospho N-acetyl-glucosamine ⇌ UDP + N-Acetyl-beta-D-mannosaminyl-1,4-N-acetyl-D- glucosaminyldiphosphoundecaprenol in the cytosol. UDP-N-acetyl-D-mannosamine:N-acetyl-beta-D- (EC 2.4.1.187), no gene assigned.
Subsystem: poly(ribitol phosphate) wall teichoic acid biosynthesis I (B. subtilis)

- NADPH + H+ + Acetoacetyl-CoA → NADP + 3-Hydroxybutanoyl-CoA in the cytosol. (S)-3-Hydroxybutanoyl-CoA:NADP+ oxidoreductase (EC 1.1.1.157), no gene assigned.
Subsystem: acetyl-CoA fermentation to butanoate II

- NADH + FMN + H+ → NAD + FMNH2 in the cytosol. FMNH2:NAD+ oxidoreductase (EC 1.5.1.29), no gene assigned.
- NADPH + FMN + H+ → NADP + FMNH2 in the cytosol. FMNH2:NADP+ oxidoreductase (EC 1.5.1.29), no gene assigned.
Subsystem: Butirosin and neomycin biosynthesis

- H2O + NAD + Perillaldehyde → NADH + 2 H+ + Perillic acid in the cytosol. Aldehyde:NAD+ oxidoreductase (EC 1.2.1.3), no gene assigned.
- H2O + (4S,7R)-4-Isopropenyl-7-methyl-2-oxo-oxepanone → (3S)-6-Hydroxy-3-isopropenyl-heptanoate in the cytosol. 4-isopropenyl-7-methyloxepan-2-one lactonohydrolase (EC 3.1.1.83), no gene assigned.
Subsystem: Limonene and pinene degradation

- ribose-5-phosphate + Aminofructose 6-phosphate → Sedoheptulose7-phosphate + Iminoerythrose 4-phosphate in the cytosol. sedoheptulose-7-phosphate:D-glyceraldehyde-3-phosphate (EC 2.2.1.1), no gene assigned.
Subsystem: Biosynthesis of ansamycins

- FMN + (S)-4-Hydroxymandelate → FMNH2 + 4-Hydroxybenzoylformate in the cytosol. rxn04482, no gene assigned.
Subsystem: Biosynthesis of vancomycin group antibiotics

- NADH + H+ + 1-Naphthaldehyde → NAD + 1-Naphthalenemethanol in the cytosol. alcohol:NAD+ oxidoreductase (EC 1.1.1.1), no gene assigned.
- NADH + H+ + 2-Naphthaldehyde → NAD + (2-Naphthyl)methanol in the cytosol. alcohol:NAD+ oxidoreductase (EC 1.1.1.1), no gene assigned.
Subsystem: Naphthalene degradation

- NADP + 1,2-Dihydronaphthalene-1,2-diol → NADPH + H+ + 1,2-Naphthalenediol in the cytosol. 1,2-Dihydronaphthalene-1,2-diol dehydrogenase (EC 1.3.1.20), no gene assigned.
- NADH + H+ + Chloral hydrate → H2O + NAD + Trichloroethanol in the cytosol. Trichloroethanol:NAD+ oxidoreductase (EC 1.1.1.1), no gene assigned.
Subsystem: Metabolism of xenobiotics by cytochrome P450

- GDP-4-dehydro-D-rhamnose ⇌ GDP-4-keto-6-L-deoxygalactose in the cytosol. rxn04865 (EC 1.1.1.271), no gene assigned.
Subsystem: colanic acid building blocks biosynthesis

- S-Adenosyl-homocysteine + H+ + Precorrin 2 → S-Adenosyl-L-methionine + Precorrin 1 in the cytosol. S-adenosyl-L-methionine:precorrin-1 C-methyltransferase (EC 2.1.1.107), no gene assigned.
- S-Adenosyl-homocysteine + H+ + Precorrin 1 → S-Adenosyl-L-methionine + UroporphyrinogenIII in the cytosol. S-adenosyl-L-methionine:uroporphyrinogen-III C-methyltransferase (EC 2.1.1.107), no gene assigned.
Subsystem: adenosylcobalamin biosynthesis II (aerobic)

- H2O + O2 + Cephalosporin C → NH3 + H2O2 + 7-(5-Carboxyl-5-oxopentanyl)aminocephalosporinate in the cytosol. cephalosporin C:oxygen oxidoreductase (deaminating) (EC 1.4.3.3), no gene assigned.
- H2O + Penam → H+ + Penicilloic acid in the cytosol. Penicillin hydrolase (EC 3.5.2.6), no gene assigned.
Subsystem: Penicillin and cephalosporin biosynthesis

- GDP-mannose + Dolichyl phosphate ⇌ GDP + Dolichyl phosphate D-mannose in the cytosol. GDPmannose:dolichyl-phosphate O-beta-D-mannosyltransferase (EC 2.4.1.83), no gene assigned.
Subsystem: N-Glycan biosynthesis

- Acyl-CoA + 1-Alkyl-sn-glycero-3-phosphate → CoA + 2-Acyl-1-alkyl-sn-glycero-3-phosphate in the cytosol. Acetyl-CoA:1-alkyl-sn-glycero-3-phosphate 2-O-acetyltransferase (EC 2.3.1.51), no gene assigned.
Subsystem: Ether lipid metabolism

- H2O + GM1 → Galactose + GM2 in the cytosol. D-Galactosyl-N-acetyl-D-galactosaminyl-(N-acetylneuraminyl)-D- (EC 3.2.1.23), no gene assigned.
- H2O + GM2 → N-Acetyl-D-chondrosamine + GM3 in the cytosol. N-Acetyl-D-galactosaminyl-(N-acetylneuraminyl)-D-galactosyl-D- (EC 3.2.1.52), no gene assigned.
Subsystem: Glycosphingolipid biosynthesis - ganglio series

- 2 ATP + NH3 + H2CO3 → 2 ADP + Phosphate + H+ + Carbamoylphosphate in the cytosol. rxn07456 (EC 6.3.5.5), no gene assigned.
Subsystem: UREA CYCLE

- NADPH + H+ + 3-Oxostearoyl-CoA → NADP + 3-Hydroxystearoyl-CoA in the cytosol. rxn07573 (EC 1.1.1.-), no gene assigned.
Subsystem: Biosynthesis of unsaturated fatty acids

- Octanoyl-ACP + Apoprotein → H+ + ACP + Protein N6-(octanoyl)lysine in the cytosol. octanoyl-[acp]:protein N6-octanoyltransferase (EC 2.3.1.181), no gene assigned.
Subsystem: Lipoic acid metabolism

- NADH + H+ + (2E)-Hexadecenoyl-[acp] → NAD + Palmitoyl-ACP in the cytosol. enoyl-[acyl-carrier-protein] reductase (NADH) (n-C16:0) (EC 1.3.1.9), no gene assigned.
Subsystem: superpathway of fatty acid biosynthesis II (plant)

- NADPH + H+ + 2-Aceto-2-hydroxybutanoate → NADP + 2,3-Dihydroxy-3-methylvalerate in the cytosol. ketol-acid reductoisomerase (2-Acetolactate) (EC 1.1.1.86), no gene assigned.
Subsystem: superpathway of branched chain amino acid biosynthesis

- Acetyl-CoA + Spermidine → CoA + H+ + N1-Acetylspermidine in the cytosol. Spermidine acetyltransferase (EC 2.3.1.57), no gene assigned.
Subsystem: spermine and spermidine degradation I

- NAD + CoA + Propanal → NADH + H+ + Propionyl-CoA in the cytosol. methylmalonate-semialdehyde dehydrogenase (propanol) (EC 1.2.1.27), no gene assigned.
Subsystem: Xylene degradation

- Glycerol-3-phosphate + strcoa → CoA + 1-octadecanoyl-sn-glycerol 3-phosphate in the cytosol. stearoyl-glycerol-3-phosphate O-acyltransferase (EC 2.3.1.15), no gene assigned.
Subsystem: superpathway of phospholipid biosynthesis I (bacteria)

- H2O + Luteolin 7-O-[beta-D-glucuronosyl-(1->2)-beta-D-glucuronide]-4'-O-beta-D- glucuronide → Glucuronate + Luteolin 7-O-beta-D-diglucuronide in the cytosol. beta-D-glucuronoside glucuronosohydrolase (EC 3.2.1.31), no gene assigned.
Subsystem: Flavone and flavonol biosynthesis

- NADPH + H+ + 1,5-Anhydro-D-fructose → NADP + 1,5-Anhydro-D-mannitol in the cytosol. 1,5-anhydro-D-mannitol:NADP+ oxidoreductase (EC 1.1.1.292), no gene assigned.
Subsystem: 1,5-anhydrofructose degradation

- Acetyl-CoA + Demethylphosphinothricin ⇌ CoA + N-Adpt in the cytosol. acetyl-CoA:demethylphosphinothricin N-acetyltransferase (EC 2.3.1.-, 2.3.1.183), no gene assigned.
Subsystem: Phosphonate and phosphinate metabolism

- H2O + O2 + S-Sulfanylglutathione → GSH + Sulfite in the cytosol. S-sulfanylglutathione:oxygen oxidoreductase (EC 1.13.11.18), no gene assigned.
Subsystem: sulfide oxidation III (persulfide dioxygenase)

- NADP + L-Sorbosonate ⇌ NADPH + H+ + 2,5-diketo-D-gluconate in the cytosol. 2-dehydro-L-idonate:NADP+ 5-oxidoreductase (EC 1.1.1.274), no gene assigned.
Subsystem: ketogluconate metabolism

- ADP [cytosol] + Phosphate [cytosol] + 4 H+ [extracellularC] → H2O [cytosol] + ATP [cytosol] + 3 H+ [cytosol]. ATP synthase (four protons for one ATP) (periplasm) (EC 3.6.3.14, 7.1.2.2), no gene assigned.
Subsystem: ATP biosynthesis

- ADP + Phosphate + Isovaleryl-CoA → ATP + CoA + Isovaleric acid in the cytosol. 4-Methyl-2-oxopentanoate:NAD+ oxidoreductase (EC 1.2.1.25), no gene assigned.
Subsystem: L-leucine degradation I